Iron-sulfur cluster biosynthesis in Desulfofarcimen acetoxidans DSM 771

Class: Cofactor biosynthesis. Proteins placed by automatic annotation (unreviewed entries).

Member: cysteine desulfurase (EC 2.8.1.7). Genes: iscS (Dtox_2274, C8VZW0)
  (sulfur carrier)-H + L-cysteine = (sulfur carrier)-SH + L-alanine [RHEA:43892]
